D-glycero-D-manno-heptose 7-phosphate biosynthesis in Ramlibacter agri

Class: Carbohydrate biosynthesis. Proteins placed by automatic annotation (unreviewed entries).

Sub-pathway: D-glycero-alpha-D-manno-heptose 7-phosphate and D-glycero-beta-D-manno-heptose 7-phosphate from sedoheptulose 7-phosphate
Step 1 of 1: D-sedoheptulose-7-phosphate isomerase (EC 5.3.1.28). Genes: gmhA (HHL11_32740, A0A848HLE8)
  2 D-sedoheptulose 7-phosphate = D-glycero-alpha-D-manno-heptose 7-phosphate + D-glycero-beta-D-manno-heptose 7-phosphate [RHEA:27489]
